Pathway: Sphingolipid metabolism - Trichomycterus rosablanca
KEGG pathway trn00600
Organism: Trichomycterus rosablanca (Eukaryotes > Animals > Fishes > Siluriformes)
Derived from the reference map by orthology, which does not show that the pathway is active here.
Class: Metabolism > Lipid metabolism

## Sphingosine biosynthesis (module M00099, complete in this genome)
(1) Palmitoyl-CoA => 3-Dehydrosphinganine. Palmitoyl-CoA + L-Serine <=> 3-Dehydrosphinganine + CoA + CO2 (R01281, EC 2.3.1.50). Catalysed by serine palmitoyltransferase: sptlc2a (134325367), sptlc1 (134332219).
(2) 3-Dehydrosphinganine => Sphinganine. Sphinganine + NADP+ <=> 3-Dehydrosphinganine + NADPH + H+ (R02978, EC 1.1.1.102). Catalysed by 3-dehydrosphinganine reductase: kdsr (134312081).
(3) Sphinganine => Dihydroceramide. Acyl-CoA + Sphinganine <=> CoA + Dihydroceramide (R06517, EC 2.3.1.291, 2.3.1.297, 2.3.1.298, 2.3.1.299). Catalysed by sphingoid base N-stearoyltransferase: cers1 (134331177); sphingoid base N-palmitoyltransferase: cers5 (134302098), cers6 (134324422); very-long-chain ceramide synthase: cers4b (134302479), cers2b (134310883), cers2a (134330090), cers4a (134331635); very-long-chain ceramide synthase / ultra-long-chain ceramide synthase: cers3b (134323090), cers3a (134331551).
(4) Dihydroceramide => N-Acylsphingosine. Dihydroceramide + 2 Ferrocytochrome b5 + Oxygen + 2 H+ <=> N-Acylsphingosine + 2 Ferricytochrome b5 + 2 H2O (R06519, EC 1.14.19.17). Catalysed by sphingolipid 4-desaturase/C4-monooxygenase: degs2 (134325504), degs1 (134326621).
(5) N-Acylsphingosine => Sphingosine. N-Acylsphingosine + H2O <=> Fatty acid + Sphingosine (R01494, EC 3.5.1.23). Catalysed by alkaline ceramidase: acer2 (134312297), acer1 (134317966), 134326518; acid ceramidase: asah1a (134318837), asah1b (134326703); neutral ceramidase: asah2 (134321663).

## Lactosylceramide biosynthesis (module M00066, complete in this genome)
(1) N-Acylsphingosine => Glucosylceramide. UDP-glucose + N-Acylsphingosine <=> UDP + Glucosylceramide (R01497, EC 2.4.1.80). Catalysed by ceramide glucosyltransferase: ugcg (134332400).
(2) Glucosylceramide => Lactosylceramide. Glucosylceramide + UDP-alpha-D-galactose <=> Lactosylceramide + UDP (R03354, EC 2.4.1.274). Catalysed by beta-1,4-galactosyltransferase 6: b4galt6 (134320025).

## Sphingosine degradation (module M00100, complete in this genome)
(1) Sphingosine => Sphingosine 1-phosphate. Sphingosine + ATP <=> Sphingosine 1-phosphate + ADP (R01926, EC 2.7.1.91). Catalysed by sphingosine kinase: 134309241.
(2) Sphingosine 1-phosphate => Ethanolamine phosphate. Sphingosine 1-phosphate <=> Ethanolamine phosphate + Hexadecenal (R06516, EC 4.1.2.27). Catalysed by sphinganine-1-phosphate aldolase: sgpl1 (134314823).

## Sulfoglycolipids biosynthesis, ceramide/1-alkyl-2-acylglycerol => sulfatide/seminolipid (module M00067, complete in this genome)
(1) N-Acylsphingosine => Galactosylceramide. UDP-alpha-D-galactose + N-Acylsphingosine <=> UDP + Galactosylceramide (R01500, EC 2.4.1.47). Catalysed by ceramide galactosyltransferase: ugt8 (134326753).
(2) Galactosylceramide => Sulfatide. 3'-Phosphoadenylyl sulfate + Galactosylceramide <=> Adenosine 3',5'-bisphosphate + Sulfatide (R04017, EC 2.8.2.11). Catalysed by galactosylceramide sulfotransferase: gal3st1b (134332693), gal3st1a (134335235).
(3) New starting compound: 1-Alkyl-2-acylglycerol => Galactosyl-1-alkyl-2-acylglycerol. 1-Alkyl-2-acylglycerol + UDP-alpha-D-galactose <=> Galactosyl-1-alkyl-2-acylglycerol + UDP (R10804, EC 2.4.1.47). Catalysed by ceramide galactosyltransferase: ugt8.
(4) Galactosyl-1-alkyl-2-acylglycerol => Seminolipid. 3'-Phosphoadenylyl sulfate + Galactosyl-1-alkyl-2-acylglycerol <=> Adenosine 3',5'-bisphosphate + Seminolipid (R10805, EC 2.8.2.11). Catalysed by galactosylceramide sulfotransferase: gal3st1b, gal3st1a.

## Further reactions
  Dihydroceramide => Sphinganine. Dihydroceramide + H2O <=> Fatty acid + Sphinganine (R06518, EC 3.5.1.23). Catalysed by dihydroceramidase: acer3 (134332511); acid ceramidase: asah1a, asah1b; neutral ceramidase: asah2.
  Sphinganine => Sphinganine 1-phosphate. ATP + Sphinganine <=> ADP + Sphinganine 1-phosphate (R02976, EC 2.7.1.91). Catalysed by sphingosine kinase: 134309241.
  Sphinganine 1-phosphate => Ethanolamine phosphate. Sphinganine 1-phosphate <=> Ethanolamine phosphate + Hexadecanal (R02464, EC 4.1.2.27). Catalysed by sphinganine-1-phosphate aldolase: sgpl1.
  Sphinganine 1-phosphate => Sphinganine. Sphinganine 1-phosphate + H2O <=> Sphinganine + Orthophosphate (R06520, EC 3.1.3.4). Catalysed by phospholipid phosphatase: plpp2a (134302298), 134312496, plpp1b (134318111), plpp3 (134320650), plpp1a (134332099), ppap2d (134333740); sphingosine-1-phosphate phosphatase 1: sgpp1b (134314920), sgpp1a (134320053); sphingosine-1-phosphate phosphotase 2: sgpp2 (134334295).
  Phytoceramide => Phytosphingosine. Phytoceramide + H2O <=> Fatty acid + Phytosphingosine (R06528, EC 3.5.1.23). Catalysed by acid ceramidase: asah1a, asah1b; neutral ceramidase: asah2.
  N-Acylsphingosine => Ceramide 1-phosphate. ATP + N-Acylsphingosine <=> ADP + Ceramide 1-phosphate (R01495, EC 2.7.1.138). Catalysed by ceramide kinase: cerk (134315889), zgc:158263 (134333580).
  Ceramide 1-phosphate => N-Acylsphingosine. Ceramide 1-phosphate + H2O <=> N-Acylsphingosine + Orthophosphate (R06522, EC 3.1.3.4). Catalysed by phospholipid phosphatase: plpp2a, 134312496, plpp1b, plpp3, plpp1a, ppap2d; sphingosine-1-phosphate phosphatase 1: sgpp1b, sgpp1a; sphingosine-1-phosphate phosphotase 2: sgpp2.
  Galactosylceramide => N-Acylsphingosine. Galactosylceramide + H2O <=> D-Galactose + N-Acylsphingosine (R03617, EC 3.2.1.46). Catalysed by galactosylceramidase: galca (134319763), galcb (134325112).
  Sphingomyelin => N-Acylsphingosine. Sphingomyelin + H2O <=> N-Acylsphingosine + Choline phosphate (R02541, EC 3.1.4.12). Catalysed by sphingomyelin phosphodiesterase: smpd1 (134332577); sphingomyelin phosphodiesterase 2: smpd2b (134316323); sphingomyelin phosphodiesterase 3: smpd5 (134301011), smpd3 (134318762); sphingomyelin phosphodiesterase 4: smpd4 (134330511); ectonucleotide pyrophosphatase/phosphodiesterase family member 7: 134301869, zgc:153896 (134320788), 134322068.
  N-Acylsphingosine <=> Sphingomyelin. N-Acylsphingosine + Phosphatidylcholine <=> Sphingomyelin + 1,2-Diacyl-sn-glycerol (R08969, EC 2.7.8.27). Catalysed by sphingomyelin synthase / ceramide phosphoethanolamine synthase / phosphatidylethanolamine phospholipase C: sgms2a (134314639), sgms1b (134321112), sgms1a (134325200).
  N-Acylsphingosine => Ceramide phosphoethanolamine. Phosphatidylethanolamine + N-Acylsphingosine <=> Ceramide phosphoethanolamine + 1,2-Diacyl-sn-glycerol (R13541, EC 2.7.8.48). Catalysed by sphingomyelin synthase / ceramide phosphoethanolamine synthase / phosphatidylethanolamine phospholipase C: sgms2a, sgms1b, sgms1a; ceramide phosphoethanolamine synthase / phosphatidylethanolamine phospholipase C: samd8a (134321137).
  Sulfatide => Galactosylceramide. Sulfatide + H2O <=> Galactosylceramide + Sulfate (R04856, EC 3.1.6.8). Catalysed by arylsulfatase A: arsa (134322951).
  Digalactosylceramide => Digalactosylceramide sulfate. 3'-Phosphoadenylyl sulfate + Digalactosylceramide <=> Adenosine 3',5'-bisphosphate + Digalactosylceramide sulfate (R05105, EC 2.8.2.11). Catalysed by galactosylceramide sulfotransferase: gal3st1b, gal3st1a.
  Sphingosine => N-Acylsphingosine. Acyl-CoA + Sphingosine <=> CoA + N-Acylsphingosine (R01496, EC 2.3.1.291, 2.3.1.297, 2.3.1.298, 2.3.1.299). Catalysed by sphingoid base N-stearoyltransferase: cers1; sphingoid base N-palmitoyltransferase: cers5, cers6; very-long-chain ceramide synthase: cers4b, cers2b, cers2a, cers4a; very-long-chain ceramide synthase / ultra-long-chain ceramide synthase: cers3b, cers3a.
  Sphingosine => Psychosine. UDP-alpha-D-galactose + Sphingosine <=> UDP + Psychosine (R01928, EC 2.4.1.47). Catalysed by ceramide galactosyltransferase: ugt8.
  Psychosine => Sphingosine. Psychosine + H2O <=> D-Galactose + Sphingosine (R13179, EC 3.2.1.46). Catalysed by galactosylceramidase: galca, galcb.
  Glucosylceramide => N-Acylsphingosine. Glucosylceramide + H2O <=> D-Glucose + N-Acylsphingosine (R01498, EC 3.2.1.45). Catalysed by glucosylceramidase: gba1 (134310816); non-lysosomal glucosylceramidase: gba2 (134312414).
  Lactosylceramide => Glucosylceramide. Lactosylceramide + H2O <=> Glucosylceramide + D-Galactose (R03355, EC 3.2.1.23). Catalysed by beta-galactosidase: glb1 (134326342).
  Lactosylceramide => Lactosylceramide sulfate. 3'-Phosphoadenylyl sulfate + Lactosylceramide <=> Adenosine 3',5'-bisphosphate + Lactosylceramide sulfate (R12960, EC 2.8.2.11). Catalysed by galactosylceramide sulfotransferase: gal3st1b, gal3st1a.
  Lactosylceramide sulfate => Lactosylceramide. Lactosylceramide sulfate + H2O <=> Lactosylceramide + Sulfate (R12961, EC 3.1.6.8). Catalysed by arylsulfatase A: arsa.
  Lactosylceramide sulfate => Gangliotriaosylceramide-II3 sulfate. UDP-N-acetyl-D-galactosamine + Lactosylceramide sulfate <=> UDP + Gangliotriaosylceramide-II3 sulfate (R12962, EC 2.4.1.92). Catalysed by (N-Acetylneuraminyl)-galactosylglucosylceramide N-acetylgalactosaminyltransferase: b4galnt1b (134316624), b4galnt1a (134333845).
  Gangliotriaosylceramide-II3 sulfate => Lactosylceramide sulfate. Gangliotriaosylceramide-II3 sulfate + H2O <=> Lactosylceramide sulfate + N-Acetyl-D-galactosamine (R12963, EC 3.2.1.52). Catalysed by hexosaminidase: hexb (134303063), hexa (134320562).
  Sphingosine 1-phosphate => Sphingosine. Sphingosine 1-phosphate + H2O <=> Sphingosine + Orthophosphate (R06521, EC 3.1.3.4). Catalysed by phospholipid phosphatase: plpp2a, 134312496, plpp1b, plpp3, plpp1a, ppap2d; sphingosine-1-phosphate phosphatase 1: sgpp1b, sgpp1a; sphingosine-1-phosphate phosphotase 2: sgpp2.
  GM4 => Galactosylceramide. Galactosylceramide + N-Acetylneuraminate <=> GM4 + H2O (R04018, EC 3.2.1.18). Catalysed by sialidase-1: neu1 (134303948); sialidase-2/3/4: neu4 (134302612), neu3.1 (134330528).
  Globoside => alpha-D-Galactosyl-(1->4)-beta-D-galactosyl-(1->4)-beta-D-glucosyl-(1<->1)-ceramide. alpha-D-Galactosyl-(1->4)-beta-D-galactosyl-(1->4)-beta-D-glucosyl-(1<->1)-ceramide + N-Acetyl-D-galactosamine <=> Globoside + H2O (R04184, EC 3.2.1.52). Catalysed by hexosaminidase: hexb, hexa.
  D-Galactosyl-N-acetyl-D-galactosaminyl-(N-acetylneuraminyl)-D-galactosyl-D-glucosylceramide => N-Acetyl-D-galactosaminyl-(N-acetylneuraminyl)-D-galactosyl-D-glucosylceramide. D-Galactosyl-N-acetyl-D-galactosaminyl-(N-acetylneuraminyl)-D-galactosyl-D-glucosylceramide + H2O <=> N-Acetyl-D-galactosaminyl-(N-acetylneuraminyl)-D-galactosyl-D-glucosylceramide + D-Galactose (R04633, EC 3.2.1.23). Catalysed by beta-galactosidase: glb1.
  N-Acetyl-D-galactosaminyl-(N-acetylneuraminyl)-D-galactosyl-D-glucosylceramide => GM3. N-Acetyl-D-galactosaminyl-(N-acetylneuraminyl)-D-galactosyl-D-glucosylceramide + H2O <=> GM3 + N-Acetyl-D-galactosamine (R04586, EC 3.2.1.52). Catalysed by hexosaminidase: hexb, hexa.
  GM3 => Lactosylceramide. Lactosylceramide + N-Acetylneuraminate <=> GM3 + H2O (R03491, EC 3.2.1.18). Catalysed by sialidase-1: neu1; sialidase-2/3/4: neu4, neu3.1.
  GA1 => GA2. GA1 + H2O <=> GA2 + D-Galactose (R05112, EC 3.2.1.23). Catalysed by beta-galactosidase: glb1.
  GA2 => Lactosylceramide. GA2 + H2O <=> Lactosylceramide + N-Acetyl-D-galactosamine (R03492, EC 3.2.1.52). Catalysed by hexosaminidase: hexb, hexa.
  D-Glucosylsphingosine => Sphingosine. D-Glucosylsphingosine + H2O <=> D-Glucose + Sphingosine (R13178, EC 3.2.1.45). Catalysed by glucosylceramidase: gba1; non-lysosomal glucosylceramidase: gba2.

## Other genes on the map
  psap (134315037): saposin [K12382]
  gm2a (134319000): ganglioside GM2 activator [K12383]

## Modules complete in this genome
  Lactosylceramide biosynthesis (M00066)
  Sphingosine biosynthesis (M00099)
  Sphingosine degradation (M00100)
  Sulfoglycolipids biosynthesis, ceramide/1-alkyl-2-acylglycerol => sulfatide/seminolipid (M00067)
  Ceramide biosynthesis (M00094)
